Nitrate reduction (assimilation) in Actinophytocola xinjiangensis

Class: Nitrogen metabolism. Proteins placed by automatic annotation (unreviewed entries).

Member: assimilatory sulfite reductase (ferredoxin) (EC 1.8.7.1). Genes: BLA60_12870 (A0A7Z0WNI8)
  hydrogen sulfide + 6 oxidized [2Fe-2S]-[ferredoxin] + 3 H2O = sulfite + 6 reduced [2Fe-2S]-[ferredoxin] + 7 H(+) [RHEA:23132]
